Organism: Pseudomonas kairouanensis. Proteins placed by automatic annotation (unreviewed entries).

Sub-pathway: acetoacetate and fumarate from L-phenylalanine
Step 1 of 6: phenylalanine 4-monooxygenase (EC 1.14.16.1). Genes: DYL59_28945 (A0A4Z0AEB0)
  (6R)-L-erythro-5,6,7,8-tetrahydrobiopterin + L-phenylalanine + O2 = (4aS,6R)-4a-hydroxy-L-erythro-5,6,7,8-tetrahydrobiopterin + L-tyrosine [RHEA:20273]
Step 4 of 6: homogentisate 1,2-dioxygenase (EC 1.13.11.5). Genes: hmgA (DYL59_01390, A0A4Z0B1R3)
  homogentisate + O2 = 4-maleylacetoacetate + H(+) [RHEA:15449]

Not placed at a step:
Other members. Genes: fahA (DYL59_01395, A0A4Z0B0R2)

Pathway: L-phenylalanine degradation (amino-acid degradation) in Pseudomonas kairouanensis.
